# Predicted complex STIM1-UBE2J1
Organism: Homo sapiens
Complex Portal accession: CPX-11393

Components:
- STIM1 (Stromal interaction molecule 1, UniProt Q13586)
- UBE2J1 (Ubiquitin-conjugating enzyme E2 J1, UniProt Q9Y385)

hu.MAP: huMAP3_07295.1
Evidence: machine learning method evidence used in automatic assertion (ECO:0008004)